# Taurine and hypotaurine metabolism - Streptomyces bingchenggensis
KEGG pathway sbh00430
Organism: Streptomyces bingchenggensis (Prokaryotes > Bacteria > Actinomycetota > Streptomyces)
Genes are placed on KEGG's reference pathway by orthology. The organism may not use every step.
Class: Metabolism > Metabolism of other amino acids

Phosphate acetyltransferase-acetate kinase pathway, acetyl-CoA => acetate (module M00579, complete in this genome):
1. Acetyl-CoA <=> Acetyl phosphate. Acetyl-CoA + Orthophosphate <=> CoA + Acetyl phosphate (R00230, EC 2.3.1.8). Catalysed by phosphate acetyltransferase: pta (SBI_03732).
2. Acetyl phosphate <=> Acetate. ATP + Acetate <=> ADP + Acetyl phosphate (R00315, EC 2.7.2.1). Catalysed by acetate kinase: ackA (SBI_03733).

Further reactions:
- L-Cysteate => Taurine. L-Cysteate <=> Taurine + CO2 (R01682, EC 4.1.1.15). Catalysed by glutamate decarboxylase: SBI_05911.
- 2-Oxoglutarate + Taurine => L-Glutamate + Sulfoacetaldehyde. Taurine + 2-Oxoglutarate <=> Sulfoacetaldehyde + L-Glutamate (R01684, EC 2.6.1.55). Catalysed by taurine---2-oxoglutarate transaminase: SBI_00593, SBI_05689.
- L-Glutamate => 2-Oxoglutarate. L-Glutamate + NAD+ + H2O <=> 2-Oxoglutarate + Ammonia + NADH + H+ (R00243, EC 1.4.1.2). Catalysed by glutamate dehydrogenase: SBI_06507.
- Taurine => 5-L-Glutamyl-taurine. (5-L-Glutamyl)-peptide + Taurine <=> Peptide + 5-L-Glutamyl-taurine (R01687, EC 2.3.2.2). Catalysed by gamma-glutamyltranspeptidase / glutathione hydrolase: SBI_00886, SBI_02889.
- L-Alanine <=> Pyruvate. L-Alanine + NAD+ + H2O <=> Pyruvate + Ammonia + NADH + H+ (R00396, EC 1.4.1.1). Catalysed by alanine dehydrogenase: ald (SBI_08238).
- 3-Sulfino-L-alanine => Hypotaurine. 3-Sulfino-L-alanine <=> Hypotaurine + CO2 (R02466, EC 4.1.1.15). Catalysed by glutamate decarboxylase: SBI_05911.

Compounds on the reference map, across all species:
Pyruvate; Acetyl-CoA; L-Glutamate; 2-Oxoglutarate; Acetate; L-Alanine; Acetaldehyde; Sulfite; L-Cysteine; Acetyl phosphate; Taurine; L-Cysteate; Hypotaurine; Sulfoacetaldehyde; 3-Sulfino-L-alanine; Cysteamine; Taurocyamine; N-Phosphotaurocyamine; Taurocholate; 2-Hydroxyethanesulfonate; 5-L-Glutamyl-taurine; Aminoacetaldehyde; Sulfoacetate; Sulfoacetyl-CoA

Modules complete in this genome:
- Phosphate acetyltransferase-acetate kinase pathway, acetyl-CoA => acetate (M00579)

Related pathways:
- Cysteine and methionine metabolism; Cyanoamino acid metabolism; Glutathione metabolism; Pyruvate metabolism; Sulfur metabolism
